# Nicotinate and nicotinamide metabolism - Corynebacterium comes
KEGG pathway ccoe00760
Organism: Corynebacterium comes (Prokaryotes > Bacteria > Actinomycetota > Corynebacterium)
Genes are placed on KEGG's reference pathway by orthology. The organism may not use every step.
Class: Metabolism > Metabolism of cofactors and vitamins

## NAD biosynthesis, aspartate => quinolinate => NAD (module M00115, complete in this genome)
1) L-Aspartate => Iminoaspartate. L-Aspartate + Oxygen <=> Iminoaspartate + Hydrogen peroxide (R00481, EC 1.4.3.16). Catalysed by L-aspartate oxidase: nadB (CETAM_02600).
2) Iminoaspartate => Quinolinate. Quinolinate + 2 H2O + Orthophosphate <=> Iminoaspartate + Glycerone phosphate (R04292, EC 2.5.1.72). Catalysed by quinolinate synthase: nadA (CETAM_04150).
3) Quinolinate => Nicotinate D-ribonucleotide. Nicotinate D-ribonucleotide + Diphosphate + CO2 <=> Quinolinate + 5-Phospho-alpha-D-ribose 1-diphosphate (R03348, EC 2.4.2.19). Catalysed by nicotinate-nucleotide pyrophosphorylase (carboxylating): nadC (CETAM_08545).
4) Nicotinate D-ribonucleotide <=> Deamino-NAD+. ATP + Nicotinate D-ribonucleotide <=> Diphosphate + Deamino-NAD+ (R03005, EC 2.7.7.18). Catalysed by nicotinate-nucleotide adenylyltransferase: nadD (CETAM_10075).
5) Deamino-NAD+ => NAD+. ATP + Deamino-NAD+ + Ammonia <=> AMP + Diphosphate + NAD+ (R00189, EC 6.3.1.5). Catalysed by NAD+ synthase: nadE (CETAM_10970).

## Further reactions
* Succinate semialdehyde => Succinate. Succinate semialdehyde + NAD+ + H2O <=> Succinate + NADH + H+ (R00713, EC 1.2.1.16). Catalysed by succinate-semialdehyde dehydrogenase / glutarate-semialdehyde dehydrogenase: gabD2 (CETAM_00705), gabD3 (CETAM_03705), gabD4 (CETAM_13025).
* Succinate semialdehyde => Succinate. Succinate semialdehyde + NADP+ + H2O <=> Succinate + NADPH + H+ (R00714, EC 1.2.1.16, 1.2.1.79). Catalysed by succinate-semialdehyde dehydrogenase / glutarate-semialdehyde dehydrogenase: gabD2, gabD3, gabD4.
* Nicotinate D-ribonucleotide <=> Nicotinate. Nicotinate D-ribonucleotide + Diphosphate + ADP + Orthophosphate <=> Nicotinate + 5-Phospho-alpha-D-ribose 1-diphosphate + ATP + H2O + H+ (R01724, EC 6.3.4.21). Catalysed by nicotinate phosphoribosyltransferase: pncB1 (CETAM_10900).
* Nicotinate D-ribonucleotide => Nicotinate D-ribonucleoside. Nicotinate D-ribonucleotide + H2O <=> Nicotinate D-ribonucleoside + Orthophosphate (R03346, EC 3.1.3.5). Catalysed by 5'-nucleotidase: yhcR (CETAM_07380); 5'-nucleotidase: nagD (CETAM_09325).
* Nicotinate D-ribonucleoside <=> Nicotinate. Nicotinate D-ribonucleoside + Orthophosphate <=> Nicotinate + alpha-D-Ribose 1-phosphate + H+ (R02295, EC 2.4.2.1). Catalysed by purine-nucleoside phosphorylase: deoD (CETAM_08340).
* Deamino-NAD+ => Nicotinate D-ribonucleotide. Deamino-NAD+ + H2O <=> AMP + Nicotinate D-ribonucleotide (R03004, EC 3.6.1.22). Catalysed by NAD+ diphosphatase: nudC (CETAM_03340).
* Nicotinamide => Nicotinate. Nicotinamide + H2O <=> Nicotinate + Ammonia (R01268, EC 3.5.1.19). Catalysed by nicotinamidase/pyrazinamidase: CETAM_10745.
* NAD+ => Nicotinamide D-ribonucleotide. NAD+ + H2O <=> AMP + Nicotinamide D-ribonucleotide (R00103, EC 3.6.1.22). Catalysed by NAD+ diphosphatase: nudC.
* Nicotinamide D-ribonucleotide <=> NAD+. ATP + Nicotinamide D-ribonucleotide <=> Diphosphate + NAD+ (R00137, EC 2.7.7.18). Catalysed by nicotinate-nucleotide adenylyltransferase: nadD.
* NAD+ => NADP+. ATP + NAD+ <=> ADP + NADP+ (R00104, EC 2.7.1.23). Catalysed by NAD+ kinase: ppnK (CETAM_06290).
* NAD+ => Nicotinamide. NAD+ + Histone N6-acetyl-L-lysine + H2O <=> Nicotinamide + Histone-L-lysine + O-Acetyl-ADP-ribose + H+ (R10633, EC 2.3.1.286). Catalysed by NAD-dependent protein deacetylase/lipoamidase: cobB2 (CETAM_00930).
* NAD+ => Nicotinamide. NAD+ + Protein N6-acetyl-L-lysine + H2O <=> Nicotinamide + Protein lysine + O-Acetyl-ADP-ribose + H+ (R10634, EC 2.3.1.286). Catalysed by NAD-dependent protein deacetylase/lipoamidase: cobB2.
* Nicotinamide D-ribonucleotide => Nicotinate D-ribonucleotide. Nicotinamide D-ribonucleotide + H2O <=> Nicotinate D-ribonucleotide + Ammonia (R02322, EC 3.5.1.42). Catalysed by nicotinamide-nucleotide amidase: pncC (CETAM_04900), cinA (CETAM_07955).
* Nicotinamide D-ribonucleotide => Nicotinamide-beta-riboside. Nicotinamide D-ribonucleotide + H2O <=> Nicotinamide-beta-riboside + Orthophosphate (R02323, EC 3.1.3.5). Catalysed by 5'-nucleotidase: yhcR; 5'-nucleotidase: nagD.
* Nicotinamide-beta-riboside <=> Nicotinamide. Nicotinamide-beta-riboside + Orthophosphate <=> Nicotinamide + alpha-D-Ribose 1-phosphate (R02294, EC 2.4.2.1). Catalysed by purine-nucleoside phosphorylase: deoD.

## Modules complete in this genome
* NAD biosynthesis, aspartate => quinolinate => NAD (M00115)
